Phenylacetate degradation in Calidifontibacillus erzurumensis

Class: Aromatic compound metabolism. Proteins placed by automatic annotation (unreviewed entries).

Member: phenylacetate--CoA ligase (EC 6.2.1.30). Genes: paaF (HR057_02055, A0A8J8KAZ0)
  2-phenylacetate + ATP + CoA = phenylacetyl-CoA + AMP + diphosphate [RHEA:20956]
